Response to iron deficiency

Organism: Lupinus angustifolius
Source: Plant Reactome R-LAN-9025714

Inferred computationally, by protein orthology, from the curated rice pathway; names of forms and residue numbers follow that pathway's proteins.

Parent pathway: Inorganic nutrients metabolism
Contains the pathways:
- Mugineic acid biosynthesis (followed by: Iron uptake and transport in root vascular system)
- Iron uptake and transport in root vascular system

Members (sub-pathways included) (23): LOC109326648, LOC109328215, LOC109328224, LOC109330394, LOC109331848, LOC109332192, LOC109336214, LOC109341322, LOC109345844, LOC109350340, LOC109353668, LOC109353704, LOC109353716, LOC109353753, LOC109354068, LOC109354267, LOC109354808, LOC109361138, LOC109363332, TanjilG_07501, TanjilG_22335, TanjilG_22560, TanjilG_22724